Sucrose metabolism in Halobacillus halophilus DSM 2266

Class: Glycan biosynthesis. Proteins placed by automatic annotation (unreviewed entries).

Other members. Genes: HBHAL_2253 (I0JKD7), HBHAL_4782 (I0JSJ8)
